L-methionine biosynthesis via de novo pathway in Paenalkalicoccus suaedae

Class: Amino-acid biosynthesis. Proteins placed by automatic annotation (unreviewed entries).

Sub-pathway: L-homoserine from L-aspartate
Step 1 of 3: aspartate kinase (EC 2.7.2.4). Genes: FLK61_35560 (A0A859FF59), dapG (FLK61_32290, A0A859FFA8), FLK61_40650 (A0A859FJ65)
  L-aspartate + ATP = 4-phospho-L-aspartate + ADP [RHEA:23776]
Step 2 of 3: aspartate-semialdehyde dehydrogenase (EC 1.2.1.11). Genes: asd (FLK61_32295, A0A859FDE2)
  L-aspartate 4-semialdehyde + phosphate + NADP(+) = 4-phospho-L-aspartate + NADPH + H(+) [RHEA:24284]
Step 3 of 3: homoserine dehydrogenase (EC 1.1.1.3). Genes: FLK61_36915 (A0A859FGJ5), FLK61_40605 (A0A859FHR4), FLK61_36425 (A0A859FIP3)
  L-homoserine + NADP(+) = L-aspartate 4-semialdehyde + NADPH + H(+) [RHEA:15761]

Sub-pathway: O-acetyl-L-homoserine from L-homoserine
Step 1 of 1: homoserine O-acetyltransferase (EC 2.3.1.31). Genes: metA (FLK61_40635, A0A859FIK4)
  L-homoserine + acetyl-CoA = O-acetyl-L-homoserine + CoA [RHEA:13701]
